D-alanine biosynthesis in Corynebacterium haematomassiliense

Class: Amino-acid biosynthesis. Proteins placed by automatic annotation (unreviewed entries).

Sub-pathway: D-alanine from L-alanine
Step 1 of 1: alanine racemase (EC 5.1.1.1). Genes: alr (H0193_10345, A0A7W2ECJ0)
  L-alanine = D-alanine [RHEA:20249]
